(R)-pantothenate biosynthesis in Lactobacillus pasteurii DSM 23907 = CRBIP 24.76

Class: Cofactor biosynthesis. Proteins placed by automatic annotation (unreviewed entries).

Sub-pathway: (R)-pantoate from 3-methyl-2-oxobutanoate
Step 2 of 2: 2-dehydropantoate 2-reductase (EC 1.1.1.169). Genes: BN53_01790 (I7JXP0)
  (R)-pantoate + NADP(+) = 2-dehydropantoate + NADPH + H(+) [RHEA:16233]
